EMBL GEMs Modestobacter marinus BC501: Alanine and Aspartate Metabolism
Organism: Modestobacter marinus BC501
6 reactions and 8 genes.
The model file names no subsystems; reactions are grouped by the subsystem or pathway that their identifiers have in BiGG, VMH, KEGG or MetaCyc, so a group may be only a fragment of its pathway.

1. Alanine racemase, EC 5.1.1.1
   L-Alanine <=> D-Alanine  (cytosol)
   Genes: WP_014742811.1

2. D-Amino acid dehydrogenase, EC 1.4.99.1
   D-Alanine + FAD + H2O => FADH2 + Ammonium + Pyruvate  (cytosol)
   Genes: WP_014743364.1

3. L-asparaginase, EC 3.5.1.38
   L-Asparagine + H2O => L-Aspartate + Ammonium  (cytosol)
   Genes: WP_014742000.1

4. Asparagine synthase (glutamine-hydrolysing), EC 6.3.5.4
   L-Aspartate + ATP + L-Glutamine + H2O => AMP + L-Asparagine + L-Glutamate + H+ + Diphosphate  (cytosol)
   Genes: WP_014738924.1 or WP_014741534.1

5. Aspartate transaminase, EC 2.6.1.1
   2-Oxoglutarate + L-Aspartate <=> L-Glutamate + Oxaloacetate  (cytosol)
   Genes: WP_014738947.1 or WP_014742875.1

6. L-aspartate oxidase, EC 1.4.3.2
   L-Aspartate + H2O + O2 => Hydrogen peroxide + Ammonium + Oxaloacetate  (cytosol)
   Genes: WP_014738806.1